L-homocysteine biosynthesis in Marixanthomonas ophiurae

Class: Amino-acid biosynthesis. Proteins placed by automatic annotation (unreviewed entries).

Sub-pathway: L-homocysteine from S-adenosyl-L-homocysteine
Step 1 of 1: adenosylhomocysteinase (EC 3.13.2.1). Genes: ahcY (DZ858_02090, A0A3E1Q9V5)
  S-adenosyl-L-homocysteine + H2O = L-homocysteine + adenosine [RHEA:21708]
